L-homocysteine biosynthesis in Geoglobus ahangari

Class: Amino-acid biosynthesis. Proteins placed by automatic annotation (unreviewed entries).

Sub-pathway: L-homocysteine from S-adenosyl-L-homocysteine
Step 1 of 1: adenosylhomocysteinase (EC 3.13.2.1). Genes: ahcY (GAH_00888, A0A0F7IFB9)
  S-adenosyl-L-homocysteine + H2O = L-homocysteine + adenosine [RHEA:21708]
